RNA processing > RNA modification > mRNA methylation > N6-methyladenosine demethylation > demethylase (ALKBH10)
Aquilegia oxysepala, MapMan bin assignment (PLAZA 5.0)

Identifier: 16.5.8.3.2
Parent bin: RNA processing > RNA modification > mRNA methylation > N6-methyladenosine demethylation

Genes assigned to this bin (1):
- Aqoxy2G03207
